# Selenocompound metabolism - Acetilactobacillus jinshanensis
KEGG pathway lji00450
Organism: Acetilactobacillus jinshanensis (Prokaryotes > Bacteria > Bacilli > Acetilactobacillus)
Derived from the reference map by orthology, which does not show that the pathway is active here.
Class: Metabolism > Metabolism of other amino acids

[Reactions]
* L-Selenocysteine => L-Alanine + Hydrogen selenide. L-Selenocysteine + Reduced acceptor <=> Hydrogen selenide + L-Alanine + Acceptor (R03599, EC 4.4.1.16). Catalysed by cysteine desulfurase / selenocysteine lyase: ELX58_02860.
* L-Selenomethionine => Selenomethionyl-tRNA(Met). ATP + L-Selenomethionine + tRNA(Met) <=> AMP + Diphosphate + Selenomethionyl-tRNA(Met) (R04773, EC 6.1.1.10). Catalysed by methionyl-tRNA synthetase: metG (ELX58_07260).
* Selenite => Hydrogen selenide. Hydrogen selenide + 3 NADP+ + 3 H2O <=> Selenite + 3 NADPH + 5 H+ (R03596, EC 1.8.1.9). Catalysed by thioredoxin reductase (NADPH): trxB (ELX58_06805).
* Methylselenic acid => Methaneselenol. 2 NADPH + 2 H+ + Methylselenic acid <=> 2 NADP+ + 2 H2O + Methaneselenol (R09372, EC 1.8.1.9). Catalysed by thioredoxin reductase (NADPH): trxB.
